MapMan bin: Solute transport > channels > VIC superfamily > voltage-gated potassium cation channel (AKT/SKOR/GORK)
Species: Capsicum annuum
Database: MapMan bin assignment (PLAZA 5.0)
Identifier: 24.3.2.2
Parent bin: Solute transport > channels > VIC superfamily

Genes assigned to this bin (11):
- CAN.G798.14
- CAN.G733.13
- CAN.G637.40
- CAN.G222.68
- CAN.G702.41
- CAN.G531.13
- CAN.G1441.3
- CAN.G98.16
- CAN.G1048.2
- CAN.G713.10
- CAN.G366.5
